4 hydroxyphenylacetate catabolism in Methyloversatilis discipulorum FAM1
Subsystem of EMBL GEMs Methyloversatilis discipulorum FAM1, a genome-scale metabolic model of Methyloversatilis discipulorum FAM1. It holds 4 reactions and 3 genes.
The model file names no subsystems; reactions are grouped by the subsystem or pathway that their identifiers have in BiGG, VMH, KEGG or MetaCyc, so a group may be only a fragment of its pathway.

1. 4 hydroxyphenylacetate 3 monooxygenase FADH2 (4HOXPACMOF), EC 1.14.14.9
   FADH2 + O2 + 4-Hydroxyphenylacetate -> FAD + H2O + 3-4-Dihydroxyphenylacetate  (cytosol)
   Genes: thiD

2. 3 4 dihydroxyphenylacetate 2 3 dioxygenase (DHPDO), EC 1.13.11.15
   O2 + 3-4-Dihydroxyphenylacetate -> H+ + 2-Hydroxy-5-carboxymethylmuconate-Semialdehyde  (cytosol)

3. 4 hydroxyphenylacetate 3 monooxygenase nadh (HPA3MO), EC 1.14.14.9
   H+ + NADH + O2 + 4-Hydroxyphenylacetate -> H2O + NAD+ + 3-4-Dihydroxyphenylacetate  (cytosol)
   Genes: thiD

4. 5 carboxy 2 oxohept 3 enedioate decarboxylation (OPTCCL)
   H+ + 5-Carboxy-2-oxohept-3-enedioate -> CO2 + 2-Hydroxyhepta-2-4-dienedioate  (cytosol)
   Genes: METFAM1_RS0111380 or METFAM1_RS0109860

Genes: thiD, METFAM1_RS0111380, METFAM1_RS0109860